One subsystem of EMBL GEMs Desulfovibrio salexigens DSM 2638, a genome-scale metabolic model of Desulfovibrio salexigens DSM 2638: 6 reactions and 4 genes.
The model file names no subsystems; reactions are grouped by the subsystem or pathway that their identifiers have in BiGG, VMH, KEGG or MetaCyc, so a group may be only a fragment of its pathway.

reaction | equation | compartment | EC | gene rule | PMID
Nicotinate-mononucleotide adenylyltransferase | ATP + Deamino-NAD+ + L-Glutamine + H2O => AMP + L-Glutamate + H+ + Nicotinamide adenine dinucleotide + Diphosphate | cytosol | 6.3.5.1 | WP_015852737.1 | -
Nicotinamide ribonucleotide phosphohydrolase | H2O + NMN => Phosphate + N Ribosylnicotinamide C11H15N2O5 | cytosol | 3.1.3.5 | WP_015851606.1 or WP_015851789.1 | -
Purine nucleoside phosphorylase | Phosphate + N Ribosylnicotinamide C11H15N2O5 <=> H+ + Nicotinamide + Alpha-D-Ribose 1-phosphate | cytosol | 2.4.2.1 | WP_015852714.1 | -
Nucleotide phosphatase | H+ + Nicotinate + Alpha-D-Ribose 1-phosphate => Phosphate + Nicotinate D-ribonucleoside | cytosol | 2.4.2.1 | WP_015852714.1 | -
Nicotinate D-ribonucleotide synthase (ATP) | ATP + Nicotinate D-ribonucleoside => ADP + H+ + Nicotinate D-ribonucleotide | cytosol | 2.7.1.173 | - | -
5'-nucleotidase | H2O + Nicotinate D-ribonucleotide => Phosphate + Nicotinate D-ribonucleoside | cytosol | 3.1.3.5 | WP_015851606.1 or WP_015851789.1 | -

Subsystem: NAD Metabolism